Organism: Gossypium hirsutum
Source: MapMan bin assignment (PLAZA 5.0)

Genes assigned to this bin (40):
Gohir.D12G168100, Gohir.A07G075500, Gohir.D12G129000, Gohir.A09G007600, Gohir.D08G214500, Gohir.D07G182600, Gohir.A12G165000, Gohir.A12G125300, Gohir.A07G175600, Gohir.D05G102100, Gohir.D02G146100, Gohir.D12G180000, Gohir.A11G031421, Gohir.D02G125900, Gohir.A08G197300, Gohir.A01G026200, Gohir.D01G023427, Gohir.D01G100200, Gohir.D11G034600, Gohir.D07G080000, Gohir.D10G123500, Gohir.D13G074900, Gohir.A03G123500, Gohir.A03G101100, Gohir.A12G177600,
Gohir.A01G215600, Gohir.A13G074700, Gohir.A10G102101, Gohir.A01G153800, Gohir.D01G204400, Gohir.D11G034900, Gohir.A11G109600, Gohir.A11G031241, Gohir.A10G143400, Gohir.D10G165500, Gohir.A05G102400, Gohir.A03G034300, Gohir.D03G134000, Gohir.D11G115000, Gohir.D09G007000

MapMan bin: Protein homeostasis > ubiquitin-proteasome system > ubiquitin-fold protein conjugation > ubiquitin conjugation (ubiquitylation) > ubiquitin-ligase E3 activities > RING-domain E3 ligase activities > RING-v-class E3 ligase
Identifier: 19.2.2.1.4.3.4
Parent bin: Protein homeostasis > ubiquitin-proteasome system > ubiquitin-fold protein conjugation > ubiquitin conjugation (ubiquitylation) > ubiquitin-ligase E3 activities > RING-domain E3 ligase activities
